UMP biosynthesis via salvage pathway in Rhizomicrobium palustre

Class: Pyrimidine metabolism. Proteins placed by automatic annotation (unreviewed entries).

Sub-pathway: UMP from uracil
Step 1 of 1: uracil phosphoribosyltransferase (EC 2.4.2.9). Genes: upp (FHS83_002987, A0A846N2D8)
  UMP + diphosphate = 5-phospho-alpha-D-ribose 1-diphosphate + uracil [RHEA:13017]
